Organism: Lolium perenne
Source: MapMan bin assignment (PLAZA 5.0)

Genes assigned to this bin (3):
- V3.Lp_chr4_0G23162
- V3.Lp_chr7_0.1G11964
- V3.Lp_chr7_0.1G6336

MapMan bin: Protein modification > phosphorylation > TKL protein kinase superfamily > receptor-like protein kinase (RLCK-XI)
Identifier: 18.4.1.41
Parent bin: Protein modification > phosphorylation > TKL protein kinase superfamily
